Aromatic Compounds Degradation, B Ketoadipate pathway in Thermosediminibacter oceani DSM 16646
Subsystem of EMBL GEMs Thermosediminibacter oceani DSM 16646, a genome-scale metabolic model of Thermosediminibacter oceani DSM 16646. It holds 4 reactions and 1 gene.
The model file names no subsystems; reactions are grouped by the subsystem or pathway that their identifiers have in BiGG, VMH, KEGG or MetaCyc, so a group may be only a fragment of its pathway.

- 4-Hydroxybenzoate + H+ + NADPH + O2 => H2O + NADP+ + 3,4-Dihydroxybenzoate in the cytosol. 4 hydroxybenzoate NADPHoxygen oxidoreductase  3 hydroxylating (EC 1.14.13.33), no gene assigned.
- O2 + 3,4-Dihydroxybenzoate => 2 H+ + Cis,cis-Butadiene-1,2,4-tricarboxylate in the cytosol. Protocatechuate 3 4 dioxygenase (EC 1.13.11.3), no gene assigned.
- H+ + Cis,cis-Butadiene-1,2,4-tricarboxylate => 4-Carboxymuconolactone in the cytosol. MUCCY kt (EC 5.5.1.2), no gene assigned.
- H2O + 5-Oxo-4,5-dihydrofuran-2-acetate => H+ + 3-Oxoadipate in the cytosol. 3-oxoadipate enol-lactone hydrolase (EC 3.1.1.24), encoded by WP_013276421.1.